Ligand: GAS6
Organism: Bos taurus

Receptors in cell-cell communication lists:
AXL: listed by ConnectomeDB2025; inferred from the human pair; PMID 16362042, 25074926, 7854420, 8621659, 8939948
MERTK: listed by ConnectomeDB2025; inferred from the human pair; PMID 25074926, 8939948, 9160883
TYRO3: listed by ConnectomeDB2025; inferred from the human pair; PMID 25074926, 8621659, 8939948